Pathway: Sphingolipid metabolism - Tabrizicola piscis
KEGG pathway taw00600
Organism: Tabrizicola piscis (Prokaryotes > Bacteria > Alphaproteobacteria > Tabrizicola)
Derived from the reference map by orthology, which does not show that the pathway is active here.
Class: Metabolism > Lipid metabolism

## Reactions
- N-Acylsphingosine => Glucosylceramide. UDP-glucose + N-Acylsphingosine <=> UDP + Glucosylceramide (R01497, EC 2.4.1.80). Catalysed by ceramide glucosyltransferase: EI545_15030.
- Digalactosylceramide => Galactosylceramide. Digalactosylceramide + H2O <=> Galactosylceramide + D-Galactose (R04019, EC 3.2.1.22). Catalysed by alpha-galactosidase: EI545_13715.
- alpha-D-Galactosyl-(1->4)-beta-D-galactosyl-(1->4)-beta-D-glucosyl-(1<->1)-ceramide => Lactosylceramide. alpha-D-Galactosyl-(1->4)-beta-D-galactosyl-(1->4)-beta-D-glucosyl-(1<->1)-ceramide + H2O <=> D-Galactose + Lactosylceramide (R03618, EC 3.2.1.22). Catalysed by alpha-galactosidase: EI545_13715.
